MapMan bin: Solute transport > channels > MCU calcium uniporter complex > regulatory component MICU
Species: Chenopodium quinoa
Database: MapMan bin assignment (MapMan store resource 546)
Identifier: 24.3.15.2
Parent bin: Solute transport > channels > MCU calcium uniporter complex

Genes assigned to this bin (4):
aur62011233-ra, aur62031560-ra, aur62020000-ra, aur62012436-ra
